phytochelatins biosynthesis

Organism: Cucumis sativus
Source: CucumberCyc enzyme list, placed on PMN pathways by enzyme name (computationally predicted pathway/genome database)

Identifier: PWY-6745
Synonyms: biosynthesis of heavy metal-binding ligands
Pathway class: Detoxification
Evidence in the reference record: computational

Summary (from the reference record of this pathway):
Phytochelatins are oligomers of glutathione that function as metal chelators and are vital for heavy metal detoxification by organisms [PMID 19224399]. They are widely distributed among living organisms including fungi, algae, nematodes and higher plants. Phytochelatins are formed by the action of the enzyme phytochelatin synthase [PMID 21369921]. The enzyme mechanism has been studied in detail and it appears that the substrate is glutathione molecules with blocked thiol groups. Increase in the amount of heavy metals leads to glutathione being blocked, which in turn results in increased phytochelatin synthase activity in the cells [PMID 19067014, 19017114]. In higher plants the phytochelatins are transported to the vacuoles for the sequestering of metal ions away from proteins in the cytosol.

Steps:
1. a phytochelatin + glutathione => a phytochelatin + glycine (EC 2.3.2.15; 2.3.2.15-RXN)
   enzyme: phytochelatin synthase, encoded by Cucsa.116820, Cucsa.132150, Cucsa.348980, Cucsa.348990, Cucsa.104720

Genes (5): Cucsa.116820, Cucsa.132150, Cucsa.348980, Cucsa.348990, Cucsa.104720
